Amino sugar and nucleotide sugar metabolism - Actinotignum schaalii
KEGG pathway asg00520
Organism: Actinotignum schaalii (Prokaryotes > Bacteria > Actinomycetota > Actinotignum)
Derived from the reference map by orthology, which does not show that the pathway is active here.
Class: Metabolism > Glycan biosynthesis and metabolism

UDP-MurNAc biosynthesis, Fru-6P => UDP-MurNAc (module M00995, complete in this genome):
Step 1: D-Fructose 6-phosphate => D-Glucosamine 6-phosphate. L-Glutamine + D-Fructose 6-phosphate <=> L-Glutamate + D-Glucosamine 6-phosphate (R00768, EC 2.6.1.16). Catalysed by glutamine---fructose-6-phosphate transaminase (isomerizing): FB03_03650.
Step 2: D-Glucosamine 6-phosphate <=> alpha-D-Glucosamine 1-phosphate. alpha-D-Glucosamine 1-phosphate <=> D-Glucosamine 6-phosphate (R02060, EC 5.4.2.10). Catalysed by phosphoglucosamine mutase: FB03_03765.
Step 3: alpha-D-Glucosamine 1-phosphate => N-Acetyl-alpha-D-glucosamine 1-phosphate. Acetyl-CoA + alpha-D-Glucosamine 1-phosphate <=> CoA + N-Acetyl-alpha-D-glucosamine 1-phosphate (R05332, EC 2.3.1.157). Catalysed by bifunctional UDP-N-acetylglucosamine pyrophosphorylase / glucosamine-1-phosphate N-acetyltransferase: FB03_04600.
Step 4: N-Acetyl-alpha-D-glucosamine 1-phosphate => UDP-N-acetyl-alpha-D-glucosamine. UTP + N-Acetyl-alpha-D-glucosamine 1-phosphate <=> Diphosphate + UDP-N-acetyl-alpha-D-glucosamine (R00416, EC 2.7.7.23). Catalysed by bifunctional UDP-N-acetylglucosamine pyrophosphorylase / glucosamine-1-phosphate N-acetyltransferase: FB03_04600.
Step 5: UDP-N-acetyl-alpha-D-glucosamine => UDP-N-acetyl-3-(1-carboxyvinyl)-D-glucosamine. Phosphoenolpyruvate + UDP-N-acetyl-alpha-D-glucosamine <=> UDP-N-acetyl-3-(1-carboxyvinyl)-D-glucosamine + Orthophosphate (R00660, EC 2.5.1.7). Catalysed by UDP-N-acetylglucosamine 1-carboxyvinyltransferase: FB03_02910.
Step 6: UDP-N-acetyl-3-(1-carboxyvinyl)-D-glucosamine => UDP-N-acetylmuramate. UDP-N-acetylmuramate + NAD+ <=> UDP-N-acetyl-3-(1-carboxyvinyl)-D-glucosamine + NADH + H+ (R03191, EC 1.3.1.98). Catalysed by UDP-N-acetylmuramate dehydrogenase: FB03_04055. Alternatively: UDP-N-acetylmuramate + NADP+ <=> UDP-N-acetyl-3-(1-carboxyvinyl)-D-glucosamine + NADPH + H+ (R03192, EC 1.3.1.98). Catalysed by UDP-N-acetylmuramate dehydrogenase: FB03_04055.

UDP-Glc biosynthesis, Glc => UDP-Glc (module M00549, partly present):
Step 1: alpha-D-Glucose => alpha-D-Glucose 6-phosphate. ATP + alpha-D-Glucose <=> ADP + alpha-D-Glucose 6-phosphate (R01786, EC 2.7.1.2). Catalysed by glucokinase: FB03_06085, FB03_07710.
Step 2: alpha-D-Glucose 6-phosphate <=> D-Glucose 1-phosphate. D-Glucose 1-phosphate <=> alpha-D-Glucose 6-phosphate (R00959, EC 5.4.2.2). Catalysed by phosphoglucomutase: FB03_07265.
Step 3: D-Glucose 1-phosphate <=> UDP-glucose. Reaction R00289. No gene is listed for this step.

GDP-Man biosynthesis, Fru-6P => GDP-Man (module M01000, partly present):
Step 1: D-Fructose 6-phosphate <=> D-Mannose 6-phosphate. D-Mannose 6-phosphate <=> D-Fructose 6-phosphate (R00772, EC 5.3.1.8). Catalysed by mannose-6-phosphate isomerase: FB03_04875.
Step 2: D-Mannose 6-phosphate <=> D-Mannose 1-phosphate. Reaction R01818. No gene is listed for this step.
Step 3: D-Mannose 1-phosphate <=> GDP-mannose. GTP + D-Mannose 1-phosphate <=> Diphosphate + GDP-mannose (R00885, EC 2.7.7.13). Catalysed by mannose-1-phosphate guanylyltransferase: FB03_03305.

Further reactions:
  UDP-glucose => UDP-glucuronate. UDP-glucose + H2O + 2 NAD+ <=> UDP-glucuronate + 2 NADH + 2 H+ (R00286, EC 1.1.1.22). Catalysed by UDPglucose 6-dehydrogenase: FB03_04290.
  alpha-D-Galactose 1-phosphate <=> UDP-alpha-D-galactose. UDP-glucose + alpha-D-Galactose 1-phosphate <=> D-Glucose 1-phosphate + UDP-alpha-D-galactose (R00955, EC 2.7.7.12). Catalysed by UDPglucose--hexose-1-phosphate uridylyltransferase: FB03_08840.
  UDP-glucose <=> UDP-alpha-D-galactose (R00291, EC 5.1.3.2). Catalysed by UDP-glucose 4-epimerase: FB03_08835.
  D-Glucosamine 6-phosphate => D-Fructose 6-phosphate. D-Glucosamine 6-phosphate + H2O <=> D-Fructose 6-phosphate + Ammonia (R00765, EC 3.5.99.6). Catalysed by glucosamine-6-phosphate deaminase: FB03_06075.
  N-Acetyl-D-mannosamine 6-phosphate <=> N-Acetyl-D-glucosamine 6-phosphate. N-Acetyl-D-glucosamine 6-phosphate <=> N-Acetyl-D-mannosamine 6-phosphate (R02087, EC 5.1.3.9). Catalysed by N-acylglucosamine-6-phosphate 2-epimerase: FB03_06080.
  N-Acetyl-D-glucosamine 6-phosphate => D-Glucosamine 6-phosphate. N-Acetyl-D-glucosamine 6-phosphate + H2O <=> D-Glucosamine 6-phosphate + Acetate (R02059, EC 3.5.1.25). Catalysed by N-acetylglucosamine-6-phosphate deacetylase: FB03_08485, FB03_06070.
  alpha-D-Glucose 6-phosphate <=> beta-D-Fructose 6-phosphate (R02740, EC 5.3.1.9). Catalysed by glucose-6-phosphate isomerase: FB03_03415.
  alpha-D-Glucose 6-phosphate <=> D-Fructose 6-phosphate (R13199, EC 5.3.1.9). Catalysed by glucose-6-phosphate isomerase: FB03_03415.
  D-Glucose 1-phosphate <=> ADP-glucose. ATP + D-Glucose 1-phosphate <=> Diphosphate + ADP-glucose (R00948, EC 2.7.7.27). Catalysed by glucose-1-phosphate adenylyltransferase: FB03_01805.
  D-Fructose => D-Fructose 6-phosphate. ATP + D-Fructose <=> ADP + D-Fructose 6-phosphate (R00760, EC 2.7.1.4). Catalysed by fructokinase: FB03_08705, FB03_00725, FB03_04480.

Modules complete in this genome:
  UDP-GlcNAc biosynthesis, prokaryotes, Fru-6P => UDP-GlcNAc (M00909)
  UDP-MurNAc biosynthesis, Fru-6P => UDP-MurNAc (M00995)
